7,8-dihydroneopterin triphosphate biosynthesis in Persicirhabdus sediminis

Class: Cofactor biosynthesis. Proteins placed by automatic annotation (unreviewed entries).

Sub-pathway: 7,8-dihydroneopterin triphosphate from GTP
Step 1 of 1: GTP cyclohydrolase I (EC 3.5.4.16). Genes: folE2 (JIN82_00520, A0A8J7MBP3)
  GTP + H2O = 7,8-dihydroneopterin 3'-triphosphate + formate + H(+) [RHEA:17473]
